Pathway: Fructose and mannose metabolism - Lactuca sativa (garden lettuce)
KEGG pathway lsv00051
Organism: Lactuca sativa (garden lettuce) (Eukaryotes > Plants > Eudicots > Daisy family)
The steps and any description are KEGG's general ones. This genome's genes are matched to them by orthology.
Class: Metabolism > Carbohydrate metabolism

GDP-Man biosynthesis, Man => GDP-Man (module M01015, complete in this genome)
Step 1: D-Mannose => D-Mannose 6-phosphate. ATP + D-Mannose <=> ADP + D-Mannose 6-phosphate (R01326, EC 2.7.1.1). Catalysed by hexokinase: HXK3 (111888746), LOC111900080 (111900080), HKL3 (111896250), LOC111910298 (111910298), LOC111903825 (111903825), LOC111888031 (111888031).
Step 2: D-Mannose 6-phosphate <=> D-Mannose 1-phosphate (R01818, EC 5.4.2.8). Catalysed by phosphomannomutase: PMM (111912888).
Step 3: D-Mannose 1-phosphate => GDP-mannose. GTP + D-Mannose 1-phosphate <=> Diphosphate + GDP-mannose (R00885, EC 2.7.7.13). Catalysed by mannose-1-phosphate guanylyltransferase: 111912289, 111912425, 111891730, 111877931.

GDP-L-Fuc biosynthesis, GDP-Man => GDP-L-Fuc (module M01016, complete in this genome)
Step 1: GDP-mannose => GDP-4-dehydro-6-deoxy-D-mannose. GDP-mannose <=> GDP-4-dehydro-6-deoxy-D-mannose + H2O (R00888, EC 4.2.1.47). Catalysed by GDPmannose 4,6-dehydratase: LOC111894858 (111894858), LOC111894859 (111894859), LOC111910835 (111910835).
Step 2: GDP-4-dehydro-6-deoxy-D-mannose => GDP-L-fucose. GDP-L-fucose + NADP+ <=> GDP-4-dehydro-6-deoxy-D-mannose + NADPH + H+ (R05692, EC 1.1.1.271). Catalysed by GDP-L-fucose synthase: 111897273.

Further reactions
- D-Fructose 6-phosphate <=> D-Mannose 6-phosphate. D-Mannose 6-phosphate <=> D-Fructose 6-phosphate (R00772, EC 5.3.1.8). Catalysed by mannose-6-phosphate isomerase: 111917912, DIN9 (111919613).
- D-Fructose => D-Fructose 6-phosphate. ATP + D-Fructose <=> ADP + D-Fructose 6-phosphate (R00760, EC 2.7.1.1, 2.7.1.4). Catalysed by hexokinase: HXK3, LOC111900080, HKL3, LOC111910298, LOC111903825, LOC111888031; fructokinase: 111894335, 111899390, 111908821, 111903244, 111900263, 111901684, 111878574.
- D-Fructose 6-phosphate => D-Fructose 1,6-bisphosphate. ATP + D-Fructose 6-phosphate <=> ADP + D-Fructose 1,6-bisphosphate (R00756, EC 2.7.1.11). Catalysed by 6-phosphofructokinase 1: PFK2 (111895437), LOC111918376 (111918376), LOC111915981 (111915981), PFK4 (111905840), LOC111908950 (111908950), LOC111906091 (111906091), LOC111895239 (111895239), LOC111876612 (111876612), LOC111886168 (111886168).
- D-Fructose 1,6-bisphosphate => D-Fructose 6-phosphate. D-Fructose 1,6-bisphosphate + H2O <=> D-Fructose 6-phosphate + Orthophosphate (R00762, EC 3.1.3.11). Catalysed by fructose-1,6-bisphosphatase I: 111889456, 111899048, FBP (111890618), 111887115.
- D-Fructose 6-phosphate <=> D-Fructose 1,6-bisphosphate. Diphosphate + D-Fructose 6-phosphate <=> Orthophosphate + D-Fructose 1,6-bisphosphate (R00764, EC 2.7.1.90). Catalysed by diphosphate-dependent phosphofructokinase: LOC111891984 (111891984), LOC111921134 (111921134), LOC111907875 (111907875), LOC111909029 (111909029), LOC111875886 (111875886), LOC111878426 (111878426).
- D-Fructose 1,6-bisphosphate <=> D-Glyceraldehyde 3-phosphate. D-Fructose 1,6-bisphosphate <=> Glycerone phosphate + D-Glyceraldehyde 3-phosphate (R01068, EC 4.1.2.13). Catalysed by fructose-bisphosphate aldolase, class I: LOC111920372 (111920372), LOC111913347 (111913347), LOC111911266 (111911266), LOC111906577 (111906577), LOC111894420 (111894420), LOC111876064 (111876064), LOC111880432 (111880432).
- D-Glyceraldehyde 3-phosphate <=> Glycerone phosphate (R01015, EC 5.3.1.1). Catalysed by triosephosphate isomerase (TIM): LOC111889525 (111889525), LOC111895820 (111895820), LOC111899578 (111899578), LOC111914237 (111914237), 111921778, LOC111905421 (111905421), LOC111877527 (111877527), 111875957, LOC111878528 (111878528), TIM (111879203), 111884895, 111887175, LOC128127193 (128127193), 128133607.
- beta-D-Fructose 2,6-bisphosphate => D-Fructose 6-phosphate. beta-D-Fructose 2,6-bisphosphate + H2O <=> D-Fructose 6-phosphate + Orthophosphate (R00763, EC 3.1.3.46). Catalysed by 6-phosphofructo-2-kinase / fructose-2,6-biphosphatase 3: LOC111912666 (111912666), LOC111905922 (111905922).
- D-Fructose 1-phosphate <=> Glycerone phosphate + D-Glyceraldehyde (R02568, EC 4.1.2.13). Catalysed by fructose-bisphosphate aldolase, class I: LOC111920372, LOC111913347, LOC111911266, LOC111906577, LOC111894420, LOC111876064, LOC111880432.
- beta-D-Fructose 2,6-bisphosphate => beta-D-Fructose 6-phosphate. beta-D-Fructose 2,6-bisphosphate + H2O <=> beta-D-Fructose 6-phosphate + Orthophosphate (R02731, EC 3.1.3.46). Catalysed by 6-phosphofructo-2-kinase / fructose-2,6-biphosphatase 3: LOC111912666, LOC111905922.
- 1,4-beta-D-Mannan => D-Mannose. 1,4-beta-D-Mannan + (n-1) H2O <=> n D-Mannose (R01332, EC 3.2.1.78). Catalysed by mannan endo-1,4-beta-mannosidase: LOC111899908 (111899908), LOC111889378 (111889378), LOC111891783 (111891783), MAN7 (111897361), LOC111919582 (111919582), LOC111919583 (111919583), LOC111919584 (111919584), LOC111919585 (111919585), MAN6 (111887945), LOC128125915 (128125915), LOC128126102 (128126102), LOC128126103 (128126103), LOC128126105 (128126105), LOC128126107 (128126107), LOC128126108 (128126108), LOC128126109 (128126109), LOC128126110 (128126110), LOC128126111 (128126111), LOC128126112 (128126112), LOC128126113 (128126113), LOC128126115 (128126115), LOC128126116 (128126116), LOC128126117 (128126117), LOC128126118 (128126118), LOC128126119 (128126119), LOC128126120 (128126120), LOC128126121 (128126121), LOC128126122 (128126122), LOC128126123 (128126123), LOC128126125 (128126125), LOC128126126 (128126126), LOC128126127 (128126127).
- ADP-mannose => D-Mannose 1-phosphate. ADP-mannose + H2O <=> AMP + D-Mannose 1-phosphate (R02677, EC 3.6.1.21). Catalysed by ADP-sugar diphosphatase: NUDX14 (111898920).
- D-Sorbitol <=> D-Fructose. D-Sorbitol + NAD+ <=> D-Fructose + NADH + H+ (R00875, EC 1.1.1.14). Catalysed by L-iditol 2-dehydrogenase: 111908261, 111903235, 111903237.
- alpha-D-Glucose <=> D-Fructose (R00878, EC 5.3.1.5). Catalysed by xylose isomerase: 111894796.

Modules complete in this genome
- Ascorbate biosynthesis, plants, fructose-6P => ascorbate (M00114)
- GDP-L-Fuc biosynthesis, GDP-Man => GDP-L-Fuc (M01016)
- GDP-Man biosynthesis, Man => GDP-Man (M01015)
- GDP-Man biosynthesis, Fru-6P => GDP-Man (M01000)
